Glycerophospholipid metabolism in Bipolaris victoriae FI3
Subsystem of Bipolaris_victoriae_FI3_GCF_000527765.1-O--70.93649516531909 (zoey-rw/soil_microbe_GEMs), a genome-scale metabolic model of Bipolaris victoriae FI3. It holds 12 reactions and 9 genes.
The model file names no subsystems; reactions are grouped by the subsystem or pathway that their identifiers have in BiGG, VMH, KEGG or MetaCyc, so a group may be only a fragment of its pathway.

- ATP(4-) + choline → ADP(3-) + choline phosphate(1-) + H+ in the cytosol. ATP:choline phosphotransferase (2.7.1.32), encoded by XP_014551224.1.
- CTP(4-) + O-phosphonatoethanaminium(1-) + H+ → CDP-ethanolamine(1-) + diphosphate(3-) in the cytosol. CTP:ethanolamine-phosphate cytidylyltransferase (2.7.7.14), encoded by XP_014560841.1.
- 1,2-diacyl-sn-glycerol + CDP-ethanolamine(1-) → CMP(2-) + H+ + phosphatidylethanolamine zwitterion in the cytosol. CDPethanolamine:1.2-diacylglycerol ethanolaminephosphotransferase (2.7.8.1), encoded by XP_014561196.1 or XP_014560057.1.
- S-adenosyl-L-methionine zwitterion + phosphatidylethanolamine zwitterion ⇌ S-adenosyl-L-homocysteine zwitterion + 2 H+ + phosphatidyl-N-methylethanolamine in the cytosol. S-adenosyl-L-methionine:phosphatidylethanolamine N-methyltransferase (2.1.1.17), encoded by XP_014551392.1.
- S-adenosyl-L-methionine zwitterion + phosphatidyl-N-methylethanolamine ⇌ S-adenosyl-L-homocysteine zwitterion + 2 H+ + phosphatidyl-N,N-dimethylethanolamine in the cytosol. S-adenosyl-L-methionine:phosphatidyl-N-methylethanolamine N-methyltransferase (2.1.1.16|2.1.1.71), encoded by XP_014554620.1.
- S-adenosyl-L-methionine zwitterion + phosphatidyl-N,N-dimethylethanolamine ⇌ S-adenosyl-L-homocysteine zwitterion + H+ + 1,2-diacyl-sn-glycero-3-phosphocholine in the cytosol. S-adenosyl-L-methionine:phosphatidyl-N-dimethylethanolamine N-methyltransferase (2.1.1.16|2.1.1.71), encoded by XP_014554620.1.
- phosphatidylethanolamine zwitterion + L-serine zwitterion → 3-sn-phosphatidyl-L-serine(1-) + ethanolaminium(1+) in the cytosol. L-1-phosphatidylethanolamine:L-serine phosphatidyltransferase (2.7.8.29), no gene assigned.
- ethanolaminium(1+) → acetaldehyde + ammonium in the cytosol. ethanolamine ammonia-lyase (acetaldehyde-forming) (4.3.1.7), no gene assigned.
- CTP(4-) + H+ + phosphatidate → CDP-diacylglycerol(2-) + diphosphate(3-) in the cytosol. CTP:phosphatidate cytidyltransferase (2.7.7.41), encoded by XP_014551042.1.
- CTP(4-) + H+ + phosphatidate → CDP-diacylglycerol(2-) + diphosphate(3-) in the mitochondrion. CTP:phosphatidate cytidyltransferase (2.7.7.41), encoded by XP_014551042.1.
- CDP-diacylglycerol(2-) + sn-glycerol 3-phosphate(2-) → CMP(2-) + 1-(3-sn-phosphatidyl)-sn-glycerol 3-phosphate + H+ in the mitochondrion. CDP-diacylglycerol:sn-glycerol-3-phosphate 3-phosphatidyltransferase (2.7.8.5), encoded by XP_014553894.1.
- H2O + 1-(3-sn-phosphatidyl)-sn-glycerol 3-phosphate → phosphatidylglycerol(1-) + phosphate in the mitochondrion. Phosphatidylglycerophosphate phosphohydrolase (3.1.3.27), encoded by XP_014554033.1.